EMBL GEMs Kineococcus radiotolerans SRS30216 ATCC BAA 149: Tyrosine metabolism
Organism: Kineococcus radiotolerans SRS30216 ATCC BAA 149
3 reactions and 3 genes.
The model file names no subsystems; reactions are grouped by the subsystem or pathway that their identifiers have in BiGG, VMH, KEGG or MetaCyc, so a group may be only a fragment of its pathway.

- 5-Carboxymethyl-2-hydroxymuconate => 5-Carboxy-2-oxohept-3-enedioate in the cytosol. 5 carboxymethyl 2 hydroxymuconate delta isomerase (EC 5.3.3.10), no gene assigned.
- 2-Hydroxyhepta-2-4-dienedioate <=> 2-Oxohept-3-ene-1,7-dioate in the cytosol. 2-hydroxyhepta-2,4-diene-1,7-dioate isomerase, encoded by WP_012084295.1 or WP_012086052.1.
- H2O + 2-Oxohept-3-ene-1,7-dioate => 2,4-Dihydroxyhept-2-enedioate in the cytosol. 2-oxo-hept-3-ene-1,7-dioate hydratase (EC 4.2.1.-), encoded by WP_012085833.1.